A KEGG organism pathway
Organism: Companilactobacillus pabuli (Prokaryotes > Bacteria > Bacilli > Companilactobacillus)
Derived from the reference map by orthology, which does not show that the pathway is active here.

[Reaction sequence 1 (genes listed for only part of it)]
(1) L-Aspartate => 4-Phospho-L-aspartate. ATP + L-Aspartate <=> ADP + 4-Phospho-L-aspartate (R00480, EC 2.7.2.4). Catalysed by aspartate kinase: G6534_07375, G6534_08130.
(2) 4-Phospho-L-aspartate => L-Aspartate 4-semialdehyde. L-Aspartate 4-semialdehyde + Orthophosphate + NADP+ <=> 4-Phospho-L-aspartate + NADPH + H+ (R02291, EC 1.2.1.11). Catalysed by aspartate-semialdehyde dehydrogenase: G6534_07340.
(3) L-Aspartate 4-semialdehyde => (2S,4S)-4-Hydroxy-2,3,4,5-tetrahydrodipicolinate. L-Aspartate 4-semialdehyde + Pyruvate <=> (2S,4S)-4-Hydroxy-2,3,4,5-tetrahydrodipicolinate + H2O (R10147, EC 4.3.3.7). Catalysed by 4-hydroxy-tetrahydrodipicolinate synthase: dapA (G6534_07355).
(4) (2S,4S)-4-Hydroxy-2,3,4,5-tetrahydrodipicolinate => 2,3,4,5-Tetrahydrodipicolinate. 2,3,4,5-Tetrahydrodipicolinate + NAD+ + H2O <=> (2S,4S)-4-Hydroxy-2,3,4,5-tetrahydrodipicolinate + NADH + H+ (R04198, EC 1.17.1.8). Catalysed by 4-hydroxy-tetrahydrodipicolinate reductase: G6534_07350. Alternatively: 2,3,4,5-Tetrahydrodipicolinate + NADP+ + H2O <=> (2S,4S)-4-Hydroxy-2,3,4,5-tetrahydrodipicolinate + NADPH + H+ (R04199, EC 1.17.1.8). Catalysed by 4-hydroxy-tetrahydrodipicolinate reductase: G6534_07350.
(5) 2,3,4,5-Tetrahydrodipicolinate => N-Acetyl-L-2-amino-6-oxopimelate. Reaction R04364. No gene is listed for this step.
(6) N-Acetyl-L-2-amino-6-oxopimelate => N6-Acetyl-LL-2,6-diaminoheptanedioate. N6-Acetyl-LL-2,6-diaminoheptanedioate + 2-Oxoglutarate <=> N-Acetyl-L-2-amino-6-oxopimelate + L-Glutamate (R04467, EC 2.6.1.-). Catalysed by aminotransferase: G6534_01360, G6534_07345.
(7) N6-Acetyl-LL-2,6-diaminoheptanedioate <=> LL-2,6-Diaminoheptanedioate. N6-Acetyl-LL-2,6-diaminoheptanedioate + H2O <=> Acetate + LL-2,6-Diaminoheptanedioate (R02733, EC 3.5.1.47). Catalysed by N-acetyldiaminopimelate deacetylase: G6534_07360.
(8) LL-2,6-Diaminoheptanedioate <=> meso-2,6-Diaminoheptanedioate (R02735, EC 5.1.1.7). Catalysed by diaminopimelate epimerase: G6534_07380.
(9) meso-2,6-Diaminoheptanedioate => L-Lysine. meso-2,6-Diaminoheptanedioate <=> L-Lysine + CO2 (R00451, EC 4.1.1.20). Catalysed by diaminopimelate decarboxylase: lysA (G6534_07370).

[Reaction sequence 2 (genes listed for only part of it)]
(1) L-Aspartate => 4-Phospho-L-aspartate. Reaction R00480 (G6534_07375, G6534_08130), as in step 1 of reaction sequence 1.
(2) 4-Phospho-L-aspartate => L-Aspartate 4-semialdehyde. Reaction R02291 (G6534_07340), as in step 2 of reaction sequence 1.
(3) L-Aspartate 4-semialdehyde => (2S,4S)-4-Hydroxy-2,3,4,5-tetrahydrodipicolinate. Reaction R10147 (dapA), as in step 3 of reaction sequence 1.
(4) (2S,4S)-4-Hydroxy-2,3,4,5-tetrahydrodipicolinate => 2,3,4,5-Tetrahydrodipicolinate. Reaction R04198 (G6534_07350), as in step 4 of reaction sequence 1. Alternatively: Reaction R04199 (G6534_07350), as in step 4 of reaction sequence 1.
(5) 2,3,4,5-Tetrahydrodipicolinate => N-Succinyl-2-L-amino-6-oxoheptanedioate. Reaction R04365. No gene is listed for this step.
(6) N-Succinyl-2-L-amino-6-oxoheptanedioate <=> N-Succinyl-LL-2,6-diaminoheptanedioate. N-Succinyl-LL-2,6-diaminoheptanedioate + 2-Oxoglutarate <=> N-Succinyl-2-L-amino-6-oxoheptanedioate + L-Glutamate (R04475, EC 2.6.1.17). Catalysed by acetylornithine/N-succinyldiaminopimelate aminotransferase: G6534_09795.
(7) N-Succinyl-LL-2,6-diaminoheptanedioate => LL-2,6-Diaminoheptanedioate. N-Succinyl-LL-2,6-diaminoheptanedioate + H2O <=> Succinate + LL-2,6-Diaminoheptanedioate (R02734, EC 3.5.1.18). Catalysed by succinyl-diaminopimelate desuccinylase: G6534_04225, G6534_05505.
(8) LL-2,6-Diaminoheptanedioate <=> meso-2,6-Diaminoheptanedioate. Reaction R02735 (G6534_07380), as in step 8 of reaction sequence 1.
(9) meso-2,6-Diaminoheptanedioate => L-Lysine. Reaction R00451 (lysA), as in step 9 of reaction sequence 1.

[Further reactions]
* meso-2,6-Diaminoheptanedioate => UDP-N-acetylmuramoyl-L-alanyl-gamma-D-glutamyl-meso-2,6-diaminopimelate. ATP + UDP-N-acetylmuramoyl-L-alanyl-D-glutamate + meso-2,6-Diaminoheptanedioate <=> ADP + Orthophosphate + UDP-N-acetylmuramoyl-L-alanyl-gamma-D-glutamyl-meso-2,6-diaminopimelate (R02788, EC 6.3.2.13). Catalysed by UDP-N-acetylmuramoyl-L-alanyl-D-glutamate--2,6-diaminopimelate ligase: G6534_10385.
* UDP-N-acetylmuramoyl-L-alanyl-gamma-D-glutamyl-meso-2,6-diaminopimelate => UDP-N-acetylmuramoyl-L-alanyl-D-glutamyl-6-carboxy-L-lysyl-D-alanyl-D-alanine. ATP + UDP-N-acetylmuramoyl-L-alanyl-gamma-D-glutamyl-meso-2,6-diaminopimelate + D-Alanyl-D-alanine <=> ADP + Orthophosphate + UDP-N-acetylmuramoyl-L-alanyl-D-glutamyl-6-carboxy-L-lysyl-D-alanyl-D-alanine (R04617, EC 6.3.2.10). Catalysed by UDP-N-acetylmuramoyl-tripeptide--D-alanyl-D-alanine ligase: G6534_08580.
* L-Homoserine <=> L-Aspartate 4-semialdehyde. L-Homoserine + NAD+ <=> L-Aspartate 4-semialdehyde + NADH + H+ (R01773, EC 1.1.1.3). Catalysed by homoserine dehydrogenase: G6534_08135.
* L-Homoserine <=> L-Aspartate 4-semialdehyde. L-Homoserine + NADP+ <=> L-Aspartate 4-semialdehyde + NADPH + H+ (R01775, EC 1.1.1.3). Catalysed by homoserine dehydrogenase: G6534_08135.

This pathway is Lysine biosynthesis - Companilactobacillus pabuli.
KEGG pathway cpab00300
Class: Metabolism > Amino acid metabolism
